# RNA processing > organelle machinery > pre-mRNA splicing > plastidial RNA splicing > group-II intron splicing > ribonuclease (RNC1)

Organism: Ananas comosus
Source: MapMan bin assignment (PLAZA 5.0)

Genes assigned to this bin (1):
- Aco019260

Identifier: 16.11.4.1.1.2
Parent bin: RNA processing > organelle machinery > pre-mRNA splicing > plastidial RNA splicing > group-II intron splicing
